Organism: Trachymyrmex septentrionalis. Proteins placed by automatic annotation (unreviewed entries).

Sub-pathway: (R)-lactate from methylglyoxal
Step 1 of 2: lactoylglutathione lyase (EC 4.4.1.5). Genes: ALC56_01200 (A0A151K114)
  (R)-S-lactoylglutathione = methylglyoxal + glutathione [RHEA:19069]

Pathway: methylglyoxal degradation (secondary metabolite metabolism) in Trachymyrmex septentrionalis.
